Membrane Lipid Metabolism in Paenibacillus naphthalenovorans 32O Y
Subsystem of EMBL GEMs Paenibacillus naphthalenovorans 32O Y, a genome-scale metabolic model of Paenibacillus naphthalenovorans 32O Y. It holds 52 reactions and 32 genes.
The model file names no subsystems; reactions are grouped by the subsystem or pathway that their identifiers have in BiGG, VMH, KEGG or MetaCyc, so a group may be only a fragment of its pathway.

- Butanoyl-CoA + FAD <=> Crotonoyl-CoA + FADH2 in the cytosol. Acyl-CoA dehydrogenase (butanoyl-CoA) (EC 1.3.99.3), encoded by WP_062407395.1 or WP_062409038.1 or WP_062409137.1.
- (S)-3-Hydroxybutanoyl-CoA <=> Crotonoyl-CoA + H2O in the cytosol. 3-hydroxyacyl-CoA dehydratase (3-hydroxybutanoyl-CoA) (EC 4.2.1.55), encoded by WP_062409123.1 or WP_062409139.1 or WP_062409532.1 or WP_062410897.1 or WP_082660785.1.
- FAD + Hexanoyl-CoA (n-C6:0CoA) <=> FADH2 + Trans-Hex-2-enoyl-CoA in the cytosol. Acyl-CoA dehydrogenase (hexanoyl-CoA) (EC 1.3.99.3), encoded by WP_062407395.1 or WP_062409038.1 or WP_062409137.1.
- (S)-3-Hydroxyhexanoyl-CoA <=> H2O + Trans-Hex-2-enoyl-CoA in the cytosol. 3-hydroxyacyl-CoA dehydratase (3-hydroxyhexanoyl-CoA) (EC 4.2.1.74), encoded by WP_062409123.1 or WP_062409139.1 or WP_062409532.1 or WP_062410802.1 or WP_062410897.1 or WP_082660785.1.
- FAD + Octanoyl-CoA (n-C8:0CoA) <=> FADH2 + Trans-Oct-2-enoyl-CoA in the cytosol. Acyl-CoA dehydrogenase (octanoyl-CoA) (EC 1.3.99.3), encoded by WP_062407395.1 or WP_062409038.1 or WP_062409137.1.
- (S)-3-Hydroxyoctanoyl-CoA <=> H2O + Trans-Oct-2-enoyl-CoA in the cytosol. 3-hydroxyacyl-CoA dehydratase (3-hydroxyoctanoyl-CoA) (EC 4.2.1.74), encoded by WP_062409123.1 or WP_062409139.1 or WP_062409532.1 or WP_062410802.1 or WP_062410897.1 or WP_082660785.1.
- Dodecanoyl-CoA (n-C12:0CoA) + FAD => Trans-Dodec-2-enoyl-CoA + FADH2 in the cytosol. Acyl-CoA dehydrogenase (dodecanoyl-CoA) (EC 1.3.99.3), encoded by WP_062407395.1 or WP_062409038.1 or WP_062409137.1.
- (S)-3-Hydroxydodecanoyl-CoA <=> Trans-Dodec-2-enoyl-CoA + H2O in the cytosol. 3-hydroxyacyl-CoA dehydratase (3-hydroxydodecanoyl-CoA) (EC 4.2.1.74), encoded by WP_062409123.1 or WP_062409139.1 or WP_062409532.1 or WP_062410897.1 or WP_082660785.1.
- FAD + Tetradecanoyl-CoA (n-C14:0CoA) <=> FADH2 + Trans-Tetradec-2-enoyl-CoA in the cytosol. Acyl-CoA dehydrogenase (tetradecanoyl-CoA) (EC 1.3.99.3), encoded by WP_062407395.1 or WP_062409038.1 or WP_062409137.1.
- Tetradecenoyl-CoA (n-C14:1CoA) <=> Trans-Tetradec-2-enoyl-CoA in the cytosol. 3-cis-2-trans-enoyl-CoA isomerase (EC 5.3.3.8), encoded by WP_062409123.1 or WP_062409139.1 or WP_062409532.1 or WP_062410897.1 or WP_082660785.1 or WP_082661040.1.
- (S)-3-Hydroxytetradecanoyl-CoA <=> H2O + Trans-Tetradec-2-enoyl-CoA in the cytosol. 3-hydroxyacyl-CoA dehydratase (3-hydroxytetradecanoyl-CoA) (EC 4.2.1.74), encoded by WP_062409123.1 or WP_062409139.1 or WP_062409532.1 or WP_062410802.1 or WP_062410897.1 or WP_082660785.1.
- FAD + Stearoyl-CoA (n-C18:0CoA) <=> FADH2 + Trans-Octadec-2-enoyl-CoA in the cytosol. Acyl-CoA dehydrogenase (octadecanoyl-CoA), encoded by WP_062407395.1 or WP_062409038.1 or WP_062409137.1.
- Octadecenoyl-CoA (n-C18:1CoA) <=> Trans-Octadec-2-enoyl-CoA in the cytosol. 3-cis-2-trans-enoyl-CoA isomerase (EC 5.3.3.8), encoded by WP_062409123.1 or WP_062409139.1 or WP_062409532.1 or WP_062410897.1 or WP_082660785.1 or WP_082661040.1.
- (S)-3-Hydroxyoctadecanoyl-CoA <=> H2O + Trans-Octadec-2-enoyl-CoA in the cytosol. 3-hydroxyacyl-CoA dehydratase (3-hydroxyoctadecanoyl-CoA) (EC 4.2.1.134), encoded by WP_062409123.1 or WP_062409139.1 or WP_062409532.1 or WP_062410897.1 or WP_082660785.1.
- Hexadecenoyl-CoA (n-C16:1CoA) <=> Trans-Hexadec-2-enoyl-CoA in the cytosol. 3-cis-2-trans-enoyl-CoA isomerase (EC 5.3.3.8), encoded by WP_062409123.1 or WP_062409139.1 or WP_062409532.1 or WP_062410897.1 or WP_082660785.1 or WP_082661040.1.
- FAD + Palmitoyl-CoA (n-C16:0CoA) <=> FADH2 + Trans-Hexadec-2-enoyl-CoA in the cytosol. Acyl-CoA dehydrogenase (hexadecanoyl-CoA) (EC 1.3.99.3), encoded by WP_062407395.1 or WP_062409038.1 or WP_062409137.1.
- (S)-3-Hydroxyhexadecanoyl-CoA <=> H2O + Trans-Hexadec-2-enoyl-CoA in the cytosol. 3-hydroxyacyl-CoA dehydratase (3-hydroxyhexadecanoyl-CoA) (EC 4.2.1.74), encoded by WP_062409123.1 or WP_062409139.1 or WP_062409532.1 or WP_062410802.1 or WP_062410897.1 or WP_082660785.1.
- 2 Acetyl-CoA <=> Acetoacetyl-CoA + CoA in the cytosol. Acetyl-CoA C-acetyltransferase (EC 2.3.1.9), encoded by WP_062408815.1 or WP_062409134.1 or WP_062410794.1 or WP_062410800.1 or WP_062410908.1.
- Acetoacetyl-CoA + H+ + NADH <=> (S)-3-Hydroxybutanoyl-CoA + NAD+ in the cytosol. 3-hydroxyacyl-CoA dehydrogenase (acetoacetyl-CoA) (EC 1.1.1.35), encoded by WP_054817205.1 or WP_062408808.1.
- (S)-3-Hydroxybutanoyl-CoA + NAD+ => Acetoacetyl-CoA + H+ + NADH in the cytosol. 3-hydroxyacyl-CoA dehydrogenase (acetoacetyl-CoA) (EC 1.1.1.35), encoded by WP_082661040.1.
- Acetyl-CoA + Butanoyl-CoA <=> 3-Oxohexanoyl-CoA + CoA in the cytosol. Acetyl-CoA C-acyltransferase (butanoyl-CoA) (r) (EC 2.3.1.9), encoded by WP_062408815.1 or WP_062409134.1 or WP_062409744.1 or WP_062410908.1.
- 3-Oxohexanoyl-CoA + H+ + NADH <=> (S)-3-Hydroxyhexanoyl-CoA + NAD+ in the cytosol. 3-hydroxyacyl-CoA dehydrogenase (3-oxohexanoyl-CoA) (EC 1.1.1.35), encoded by WP_054817205.1 or WP_062408808.1 or WP_062409745.1.
- (S)-3-Hydroxyhexanoyl-CoA + NAD+ => 3-Oxohexanoyl-CoA + H+ + NADH in the cytosol. 3-hydroxyacyl-CoA dehydrogenase (3-oxohexanoyl-CoA) (EC 1.1.1.35), encoded by WP_082661040.1.
- Acetyl-CoA + Hexanoyl-CoA (n-C6:0CoA) <=> 3-Oxooctanoyl-CoA + CoA in the cytosol. Acetyl-CoA C-acyltransferase (hexanoyl-CoA) (r) (EC 2.3.1.9), encoded by WP_062408815.1 or WP_062409744.1 or WP_062410908.1.
- 3-Oxooctanoyl-CoA + H+ + NADH <=> (S)-3-Hydroxyoctanoyl-CoA + NAD+ in the cytosol. 3-hydroxyacyl-CoA dehydrogenase (3-oxooctanoyl-CoA) (EC 1.1.1.35), encoded by WP_054817205.1 or WP_062408808.1 or WP_062409745.1.
- (S)-3-Hydroxyoctanoyl-CoA + NAD+ => 3-Oxooctanoyl-CoA + H+ + NADH in the cytosol. 3-hydroxyacyl-CoA dehydrogenase (3-oxooctanoyl-CoA) (EC 1.1.1.35), encoded by WP_082661040.1.
- Acetyl-CoA + Octanoyl-CoA (n-C8:0CoA) <=> 3-Oxodecanoyl-CoA + CoA in the cytosol. Acetyl-CoA C-acyltransferase (octanoyl-CoA) (r) (EC 2.3.1.9), encoded by WP_062408815.1 or WP_062409744.1 or WP_062410908.1.
- 3-Oxodecanoyl-CoA + H+ + NADH <=> (S)-3-Hydroxydecanoyl-CoA + NAD+ in the cytosol. 3-hydroxyacyl-CoA dehydrogenase (3-oxodecanoyl-CoA) (EC 1.1.1.35), encoded by WP_054817205.1 or WP_062408808.1 or WP_062409745.1.
- (S)-3-Hydroxydecanoyl-CoA <=> Trans-Dec-2-enoyl-CoA + H2O in the cytosol. 3-hydroxyacyl-CoA dehydratase (3-hydroxydecanoyl-CoA) (EC 4.2.1.74), encoded by WP_062409123.1 or WP_062409139.1 or WP_062409532.1 or WP_062410802.1 or WP_062410897.1 or WP_082660785.1.
- Decanoyl-CoA (n-C10:0CoA) + FAD <=> Trans-Dec-2-enoyl-CoA + FADH2 in the cytosol. Acyl-CoA dehydrogenase (decanoyl-CoA) (EC 1.3.99.3), encoded by WP_062407395.1 or WP_062409038.1 or WP_062409137.1.
- (S)-3-Hydroxydecanoyl-CoA + NAD+ => 3-Oxodecanoyl-CoA + H+ + NADH in the cytosol. 3-hydroxyacyl-CoA dehydrogenase (3-oxodecanoyl-CoA) (EC 1.1.1.35), encoded by WP_082661040.1.
- 3-Oxododecanoyl-CoA + CoA => Acetyl-CoA + Decanoyl-CoA (n-C10:0CoA) in the cytosol. Acetyl-CoA C-acyltransferase (decanoyl-CoA) (r) (EC 2.3.1.9), encoded by WP_062408815.1 or WP_062410908.1.
- Acetyl-CoA + Dodecanoyl-CoA (n-C12:0CoA) <=> 3-Oxotetradecanoyl-CoA + CoA in the cytosol. Acetyl-CoA C-acyltransferase (dodecanoyl-CoA) (r) (EC 2.3.1.9), encoded by WP_062408815.1 or WP_062410908.1.
- 3-Oxotetradecanoyl-CoA + H+ + NADH <=> (S)-3-Hydroxytetradecanoyl-CoA + NAD+ in the cytosol. 3-hydroxyacyl-CoA dehydrogenase (3-oxotetradecanoyl-CoA) (EC 1.1.1.35), encoded by WP_054817205.1 or WP_062408808.1 or WP_062409745.1.
- (S)-3-Hydroxytetradecanoyl-CoA + NAD+ => 3-Oxotetradecanoyl-CoA + H+ + NADH in the cytosol. 3-hydroxyacyl-CoA dehydrogenase (3-oxotetradecanoyl-CoA) (EC 1.1.1.35), encoded by WP_082661040.1.
- Acetyl-CoA + Tetradecanoyl-CoA (n-C14:0CoA) <=> 3-Oxohexadecanoyl-CoA + CoA in the cytosol. Acetyl-CoA C-acyltransferase (tetradecanoyl-CoA) (r) (EC 2.3.1.9), encoded by WP_062408815.1 or WP_062409744.1 or WP_062410908.1.
- 3-Oxohexadecanoyl-CoA + H+ + NADH <=> (S)-3-Hydroxyhexadecanoyl-CoA + NAD+ in the cytosol. 3-hydroxyacyl-CoA dehydrogenase (3-oxohexadecanoyl-CoA) (EC 1.1.1.35), encoded by WP_054817205.1 or WP_062408808.1 or WP_062409745.1.
- (S)-3-Hydroxyhexadecanoyl-CoA + NAD+ => 3-Oxohexadecanoyl-CoA + H+ + NADH in the cytosol. 3-hydroxyacyl-CoA dehydrogenase (3-oxohexadecanoyl-CoA) (EC 1.1.1.35), encoded by WP_082661040.1.
- 3-Oxooctadecanoyl-CoA + CoA <=> Acetyl-CoA + Palmitoyl-CoA (n-C16:0CoA) in the cytosol. Acetyl-CoA acyltransferase (hexadecanoyl-CoA), (r), encoded by WP_062408815.1 or WP_062410908.1.
- Acetyl-CoA + ATP + Bicarbonate => ADP + H+ + Malonyl-CoA + Phosphate in the cytosol. Acetyl-CoA carboxylase (EC 6.4.1.2), encoded by WP_054817754.1 and WP_062406953.1 and WP_062406956.1 and WP_062408838.1 and WP_062408935.1.
- Acyl carrier protein + Malonyl-CoA <=> CoA + Malonyl-[acyl-carrier protein] in the cytosol. Malonyl-CoA-ACP transacylase (EC 2.3.1.86), no gene assigned.
- Acetoacetyl-ACP + 14 H+ + 4 Malonyl-[acyl-carrier protein] + 10 NADPH => 4 Acyl carrier protein + 4 CO2 + Dodecanoyl-ACP (n-C12:0ACP) + 5 H2O + 10 NADP+ in the cytosol. Fatty acid biosynthesis (n-C12:0), no gene assigned.
- Acyl carrier protein + Acetyl-CoA <=> Acetyl-ACP + CoA in the cytosol. Acetyl-CoA ACP transacylase (EC 2.3.1.86), encoded by WP_054817431.1 or WP_054818953.1 or WP_062407911.1 or WP_062408972.1 or WP_062409595.1 or (WP_010501107.1 and WP_054817431.1) or (WP_010501107.1 and WP_062408972.1).
- Acetyl-ACP + H+ + Malonyl-[acyl-carrier protein] => Acyl carrier protein + Acetoacetyl-ACP + CO2 in the cytosol. Beta-ketoacyl-ACP synthase (EC 2.3.1.86), encoded by WP_054818953.1 or WP_062407911.1 or (WP_062407911.1 and WP_062408972.1).
- Acetoacetyl-ACP + 16 H+ + 5 Malonyl-[acyl-carrier protein] + 11 NADPH => 5 Acyl carrier protein + 5 CO2 + 6 H2O + 11 NADP+ + Cis-tetradec-7-enoyl-[acyl-carrier protein] (n-C14:1) in the cytosol. Fatty acid biosynthesis (n-C14:1), no gene assigned.
- Dodecanoyl-ACP (n-C12:0ACP) + 2 H+ + Malonyl-[acyl-carrier protein] + NADPH => (R)-3-Hydroxytetradecanoyl-[acyl-carrier protein] + Acyl carrier protein + CO2 + NADP+ in the cytosol. 3-hydroxy-myristoyl-ACP synthesis, encoded by (WP_062407910.1 and WP_062407911.1 and WP_062408972.1) or (WP_062407911.1 and WP_062408213.1 and WP_062408972.1).
- Acetyl-CoA + H+ + Malonyl-[acyl-carrier protein] => Acetoacetyl-ACP + CO2 + CoA in the cytosol. Beta-ketoacyl-ACP synthase (2) (EC 2.3.1.180), encoded by WP_054817431.1 or WP_054818953.1 or WP_062407911.1 or WP_062408972.1 or WP_062409595.1 or (WP_062407911.1 and WP_062408972.1).
- H+ + Malonyl-[acyl-carrier protein] => Acetyl-ACP + CO2 in the cytosol. Malonyl-ACP decarboxylase (EC 4.1.1.87), encoded by WP_054818953.1 or WP_062407911.1.
- 3-Oxododecanoyl-CoA + H+ + NADH <=> (S)-3-Hydroxydodecanoyl-CoA + NAD+ in the cytosol. 3-hydroxyacyl-CoA dehydrogenase (3-oxododecanoyl-CoA) (EC 1.1.1.35), encoded by WP_054817205.1 or WP_062408808.1 or WP_062409745.1.
- (S)-3-Hydroxydodecanoyl-CoA + NAD+ => 3-Oxododecanoyl-CoA + H+ + NADH in the cytosol. 3-hydroxyacyl-CoA dehydrogenase (3-oxododecanoyl-CoA) (EC 1.1.1.35), encoded by WP_082661040.1.
- 3-Oxooctadecanoyl-CoA + H+ + NADH <=> (S)-3-Hydroxyoctadecanoyl-CoA + NAD+ in the cytosol. 3-hydroxyacyl-CoA dehydrogenase (3-oxooctadecanoyl-CoA), peroxisomal (EC 1.1.1.35), encoded by WP_054817205.1 or WP_062408808.1.
- (S)-3-Hydroxyoctadecanoyl-CoA + NAD+ => 3-Oxooctadecanoyl-CoA + H+ + NADH in the cytosol. 3-hydroxyacyl-CoA dehydrogenase (3-oxooctadecanoyl-CoA) (EC 1.1.1.35), encoded by WP_082661040.1.

Genes: WP_062408815.1, WP_062409134.1, WP_062410794.1, WP_062410800.1, WP_062410908.1, WP_062409744.1, WP_054817754.1, WP_062406953.1, WP_062406956.1, WP_062408838.1, WP_062408935.1, WP_062407395.1, WP_062409038.1, WP_062409137.1, WP_054817431.1, WP_054818953.1, WP_062407911.1, WP_062408972.1, WP_062409595.1, WP_010501107.1, WP_062409123.1, WP_062409139.1, WP_062409532.1, WP_062410897.1, WP_082660785.1, WP_082661040.1, WP_062410802.1, WP_054817205.1, WP_062408808.1, WP_062409745.1, WP_062407910.1, WP_062408213.1